NAD(+) biosynthesis in Limosilactobacillus equigenerosi DSM 18793 = JCM 14505

Class: Cofactor biosynthesis. Proteins placed by automatic annotation (unreviewed entries).

Sub-pathway: nicotinate D-ribonucleotide from nicotinate
Step 1 of 1: nicotinate phosphoribosyltransferase (EC 6.3.4.21). Genes: FC21_GL000224 (A0A0R1UGY0)
  5-phospho-alpha-D-ribose 1-diphosphate + nicotinate + ATP + H2O = nicotinate beta-D-ribonucleotide + ADP + phosphate + diphosphate [RHEA:36163]

Sub-pathway: deamido-NAD(+) from nicotinate D-ribonucleotide
Step 1 of 1: nicotinate-nucleotide adenylyltransferase (EC 2.7.7.18). Genes: nadD (FC21_GL000373, A0A0R1UFP4)
  nicotinate beta-D-ribonucleotide + ATP + H(+) = deamido-NAD(+) + diphosphate [RHEA:22860]

Sub-pathway: NAD(+) from deamido-NAD(+) (ammonia route)
Step 1 of 1: NAD(+) synthase (EC 6.3.1.5). Genes: nadE (FC21_GL000223, A0A0R1UGV6)
  deamido-NAD(+) + NH4(+) + ATP = AMP + diphosphate + NAD(+) + H(+) [RHEA:21188]
